Prostaglandin biosynthesis in Corvus moneduloides

Class: Lipid metabolism. Proteins placed by automatic annotation (unreviewed entries).

Member. Genes: PTGS2 (A0A8C3DYG7)
  (9Z,12Z)-octadecadienoate + AH2 + O2 = (9R)-hydroxy-(10E,12Z)-octadecadienoate + A + H2O [RHEA:75447]
  (9Z,12Z)-octadecadienoate + AH2 + O2 = (13S)-hydroxy-(9Z,11E)-octadecadienoate + A + H2O [RHEA:75451]
  (9Z,12Z)-octadecadienoate + AH2 + O2 = (13R)-hydroxy-(9Z,11E)-octadecadienoate + A + H2O [RHEA:75455]
  (9Z,12Z)-octadecadienoate + AH2 + O2 = (9S)-hydroxy-(10E,12Z)-octadecadienoate + A + H2O [RHEA:75459]
Member. Genes: PTGS1 (A0A8C3EDU9)
  (9Z,12Z)-octadecadienoate + AH2 + O2 = (13S)-hydroxy-(9Z,11E)-octadecadienoate + A + H2O [RHEA:75451]
  (9Z,12Z)-octadecadienoate + AH2 + O2 = (13R)-hydroxy-(9Z,11E)-octadecadienoate + A + H2O [RHEA:75455]
  (9Z,12Z)-octadecadienoate + AH2 + O2 = (9S)-hydroxy-(10E,12Z)-octadecadienoate + A + H2O [RHEA:75459]
  (9Z,12Z)-octadecadienoate + AH2 + O2 = (9R)-hydroxy-(10E,12Z)-octadecadienoate + A + H2O [RHEA:75447]
